Pentose and glucuronate interconversions - Pseudomonas amygdali
KEGG pathway pamg00040
Organism: Pseudomonas amygdali (Prokaryotes > Bacteria > other Gammaproteobacteria > Pseudomonas)
Genes are placed on KEGG's reference pathway by orthology. The organism may not use every step.
Class: Metabolism > Carbohydrate metabolism

[Reactions]
  UDP-glucose <=> UDP-glucuronate. UDP-glucose + H2O + 2 NAD+ <=> UDP-glucuronate + 2 NADH + 2 H+ (R00286, EC 1.1.1.22). Catalysed by UDPglucose 6-dehydrogenase: BKM19_029525.
  D-Xylulose <=> D-Xylulose 5-phosphate. ATP + D-Xylulose <=> ADP + D-Xylulose 5-phosphate (R01639, EC 2.7.1.17). Catalysed by xylulokinase: BKM19_015935, xylB (BKM19_015175).
  Pectate => Digalacturonate. Pectate + H2O <=> Digalacturonate + Pectate (R02360, EC 3.2.1.15). Catalysed by polygalacturonase: BKM19_020815, BKM19_010170.
  D-Glucose 1-phosphate => UDP-glucose. UTP + D-Glucose 1-phosphate <=> Diphosphate + UDP-glucose (R00289, EC 2.7.7.9). Catalysed by UTP--glucose-1-phosphate uridylyltransferase: galU (BKM19_017525).
  2,5-Dioxopentanoate => 2-Oxoglutarate. 2,5-Dioxopentanoate + NADP+ + H2O <=> 2-Oxoglutarate + NADPH + H+ (R00264, EC 1.2.1.26). Catalysed by 2,5-dioxopentanoate dehydrogenase: BKM19_018490.
  D-Xylose <=> D-Xylulose (R01432, EC 5.3.1.5). Catalysed by xylose isomerase: xylA (BKM19_017175).
  Pectate => D-Galacturonate. Pectate + H2O <=> D-Galacturonate + Pectate (R01982, EC 3.2.1.15). Catalysed by polygalacturonase: BKM19_020815, BKM19_010170.
  D-Ribulose 5-phosphate <=> D-Xylulose 5-phosphate (R01529, EC 5.1.3.1). Catalysed by ribulose-phosphate 3-epimerase: BKM19_026850.
  D-Ribulose 1-phosphate <=> Glycerone phosphate + Glycolaldehyde (R12696, EC 4.1.2.17). Catalysed by L-fuculose-phosphate aldolase: BKM19_015940.
